A KEGG organism pathway
Organism: Malassezia vespertilionis (Eukaryotes > Fungi > Basidiomycetes > Malasseziomycetes)
The steps and any description are KEGG's general ones. This genome's genes are matched to them by orthology.
Only part of this genome's gene assignments is listed here.

Reaction sequence 1
Step 1: L-Glutamate => gamma-L-Glutamyl-L-cysteine. ATP + L-Glutamate + L-Cysteine <=> ADP + Orthophosphate + gamma-L-Glutamyl-L-cysteine (R00894, EC 6.3.2.2). Catalysed by glutamate---cysteine ligase catalytic subunit: GSH1 (80901229).
Step 2: gamma-L-Glutamyl-L-cysteine => Glutathione. ATP + gamma-L-Glutamyl-L-cysteine + Glycine <=> ADP + Orthophosphate + Glutathione (R00497, EC 6.3.2.3). Catalysed by glutathione synthase: GSH2 (80901543).

Further reactions
* 5-Oxoproline => L-Glutamate. ATP + 5-Oxoproline + 2 H2O <=> ADP + Orthophosphate + L-Glutamate (R00251, EC 3.5.2.9). Catalysed by 5-oxoprolinase (ATP-hydrolysing): MVES1_000413 (80899920).
* NADPH + Glutathione disulfide => NADP+ + Glutathione. 2 Glutathione + NADP+ <=> Glutathione disulfide + NADPH + H+ (R00115, EC 1.8.1.7). Catalysed by glutathione reductase (NADPH): GLR1 (80902557).
* Glutathione => Cys-Gly + L-Glutamate. Glutathione + H2O <=> Cys-Gly + L-Glutamate (R00494, EC 3.4.19.13). Catalysed by gamma-glutamyltranspeptidase / glutathione hydrolase: MVES1_003688 (80903199).
* Cys-Gly => Glycine + L-Cysteine. Cys-Gly + H2O <=> L-Cysteine + Glycine (R00899, EC 3.4.13.-). Catalysed by Cys-Gly metallodipeptidase DUG1: MVES1_000083 (80899590).
* Glutathione + L-Amino acid => (5-L-Glutamyl)-L-amino acid + Cys-Gly. Glutathione + L-Amino acid <=> Cys-Gly + (5-L-Glutamyl)-L-amino acid (R01262, EC 2.3.2.2). Catalysed by gamma-glutamyltranspeptidase / glutathione hydrolase: MVES1_003688.
* RX + Glutathione => R-S-Glutathione. RX + Glutathione <=> Halide + R-S-Glutathione (R03522, EC 2.5.1.18). Catalysed by glutathione S-transferase kappa 1: MVES1_002061 (80901568).
* R-S-Glutathione => R-S-Cysteinylglycine + L-Glutamate. R-S-Glutathione + H2O <=> R-S-Cysteinylglycine + L-Glutamate (R03916, EC 2.3.2.2). Catalysed by gamma-glutamyltranspeptidase / glutathione hydrolase: MVES1_003688.
* R-S-Cysteinylglycine => S-Substituted L-cysteine + Glycine. R-S-Cysteinylglycine + H2O <=> S-Substituted L-cysteine + Glycine (R04951, EC 3.4.13.-). Catalysed by Cys-Gly metallodipeptidase DUG1: MVES1_000083.
* Glutathione => Glutathione disulfide. 2 Glutathione + ROOH <=> Glutathione disulfide + H2O + ROH (R12578, EC 1.11.1.27). Catalysed by glutaredoxin/glutathione-dependent peroxiredoxin: PRX1 (80899851).
* Tryparedoxin => Tryparedoxin disulfide. 2'-Deoxyribonucleoside diphosphate + Tryparedoxin disulfide + H2O <=> Ribonucleoside diphosphate + Tryparedoxin (R08363, EC 1.17.4.1). Catalysed by ribonucleoside-diphosphate reductase subunit M1: RNR1 (80903304); ribonucleoside-diphosphate reductase subunit M2: RNR2 (80903296).
* Trypanothione => Trypanothione disulfide. 2'-Deoxyribonucleoside diphosphate + Trypanothione disulfide + H2O <=> Ribonucleoside diphosphate + Trypanothione (R08364, EC 1.17.4.1). Catalysed by ribonucleoside-diphosphate reductase subunit M1: RNR1; ribonucleoside-diphosphate reductase subunit M2: RNR2.
* NADP+ => NADPH. Isocitrate + NADP+ <=> 2-Oxoglutarate + CO2 + NADPH + H+ (R00267, EC 1.1.1.42). Catalysed by isocitrate dehydrogenase: MVES1_000489 (80899996).
* NADP+ => NADPH. 6-Phospho-D-gluconate + NADP+ <=> D-Ribulose 5-phosphate + CO2 + NADPH + H+ (R01528, EC 1.1.1.44). Catalysed by 6-phosphogluconate dehydrogenase: MVES1_003451 (80902962).
* NADP+ => NADPH. beta-D-Glucose 6-phosphate + NADP+ <=> D-Glucono-1,5-lactone 6-phosphate + NADPH + H+ (R02736, EC 1.1.1.363, 1.1.1.49). Catalysed by glucose-6-phosphate 1-dehydrogenase: MVES1_003899 (80903410).
* L-Ornithine => Putrescine. L-Ornithine <=> Putrescine + CO2 (R00670, EC 4.1.1.17). Catalysed by ornithine decarboxylase: SPE1 (80903217).

The pathway described above: Glutathione metabolism - Malassezia vespertilionis
KEGG pathway mves00480
Class: Metabolism > Metabolism of other amino acids
